# Glycosaminoglycan degradation - Solanum lycopersicum (tomato)
KEGG pathway sly00531
Organism: Solanum lycopersicum (tomato) (Eukaryotes > Plants > Eudicots > Nightshade family)
The steps and any description are KEGG's general ones. This genome's genes are matched to them by orthology.
Class: Metabolism > Glycan biosynthesis and metabolism

Keratan sulfate degradation (module M00079, partly present):
1) Keratan sulfate => (Gal)2 (GlcNAc)2 (S)3. Reaction R07805. No gene is listed for this step.
2) (Gal)2 (GlcNAc)2 (S)3 => (Gal)2 (GlcNAc)2 (S)2. Reaction R07806. No gene is listed for this step.
3) (Gal)2 (GlcNAc)2 (S)2 => (Gal)1 (GlcNAc)2 (S)2. G01977 + H2O <=> G13073 + D-Galactose (R07807, EC 3.2.1.23). Catalysed by beta-galactosidase: 101259643.
4) (Gal)1 (GlcNAc)2 (S)2 => (Gal)1 (GlcNAc)2 (S)1. Reaction R07808. No gene is listed for this step.
5) (Gal)1 (GlcNAc)2 (S)1 => (Gal)1 (GlcNAc)1 (S)1. G13074 + H2O <=> G01391 + N-Acetyl-D-glucosamine (R07809, EC 3.2.1.52). Catalysed by hexosaminidase: 101253853, 100529103, 100529104.
* Alternative to steps 4-5: (Gal)1 (GlcNAc)2 (S)2 => (Gal)1 (GlcNAc)1 (S)1. G13073 + H2O <=> G01391 + N-Acetyl-D-glucosamine 6-sulfate (R07810, EC 3.2.1.52). Catalysed by hexosaminidase: 101253853, 100529103, 100529104.

Further reactions:
* Heparan sulfate <=> (GlcA)2 (GlcN)1 (GlcNAc)1 (LIdoA)1 (S)4. Heparan sulfate + H2O <=> Heparan sulfate + G13034 (R07811, EC 3.2.1.166). Catalysed by heparanase: 101258638, 101264423, 101256537, 101257181, 101258669.
* (GlcA)2 (GlcN)1 (GlcNAc)1 (S)2 => (GlcA)2 (GlcNAc)2 (S)2. Acetyl-CoA + G13037 <=> CoA + G13038 (R07815, EC 2.3.1.78). Catalysed by heparan-alpha-glucosaminide N-acetyltransferase: 101254841, 101244387, 101245806, 101261291, 101268504.
* (GlcA)2 (GlcNAc)2 (S)2 => (GlcA)2 (GlcNAc)1 (S)2. G13038 + H2O <=> G13039 + N-Acetyl-D-glucosamine (R07816, EC 3.2.1.50). Catalysed by alpha-N-acetylglucosaminidase: 104646612, 101253829, 101248867.
